# Amino acid metabolism > biosynthesis > shikimate family > tryptophan > tryptophan synthase heterodimer > subunit alpha

Organism: Durio zibethinus
Source: MapMan bin assignment (PLAZA 5.0)

Genes assigned to this bin (1):
- Duzib138G1882

Identifier: 4.1.5.3.5.1
Parent bin: Amino acid metabolism > biosynthesis > shikimate family > tryptophan > tryptophan synthase heterodimer
